Phytohormone action > abscisic acid > biosynthesis > zeaxanthin epoxidase (ABA1)
Vanilla planifolia, MapMan bin assignment (PLAZA 5.0)

Identifier: 11.1.1.1
Parent bin: Phytohormone action > abscisic acid > biosynthesis

Genes assigned to this bin (1):
- HPP92_010971
